Gut microbiome atlas model msp_1310: Citrate cycle (TCA cycle)
Organism: unclassified Flavonifractor (metagenomic species pangenome msp_1310)
3 reactions.
The model file names no subsystems; reactions are grouped by the subsystem or pathway that their identifiers have in BiGG, VMH, KEGG or MetaCyc, so a group may be only a fragment of its pathway.

- ATP + Pyruvate + H2CO3 ⇌ ADP + Phosphate + Oxaloacetate + H+ in the cytosol. Pyruvate:carbon-dioxide ligase (ADP-forming) (EC 6.4.1.1), no gene assigned.
- Succinate + Q ⇌ Fumarate + QH2 in the cytosol. Succinate:ubiquinone oxidoreductase (EC 1.3.5.1), no gene assigned.
- CoA + 2-Oxoglutarate + 2 Oxidizedferredoxin → CO2 + 2 H+ + Succinyl-CoA + 2 Reducedferredoxin in the cytosol. 2-oxoglutarate:ferredoxin oxidoreductase (decarboxylating) (EC 1.2.7.3), no gene assigned.